Histophilus somni UOC-KLM-ATR-013

Carbohydrate-active enzymes of this genome, by CAZy family (locus or protein name [GenBank protein]).
Taxonomy ID: 731
Lineage: cellular organisms; Bacteria; Pseudomonadati; Pseudomonadota; Gammaproteobacteria; Pasteurellales; Pasteurellaceae; Histophilus
Glycoside Hydrolases (GH) in 12 proteins; GlycosylTransferases (GT) in 23 proteins; Carbohydrate Esterases (CE) in 2 proteins; Carbohydrate-Binding Modules (CBM) in 4 proteins

GH2
  FWK61_07095 (UidA) [QEH25541.1]
GH3
  FWK61_03380 (NagZ) [QEH24864.1]
  FWK61_00545 [QEH24378.1]
GH23
  FWK61_05385 (MltF) [QEH25235.1]
  FWK61_00160 (MltC) [QEH24306.1]
GH24
  FWK61_07720 [QEH25643.1]
GH29
  FWK61_02220 [QEH24670.1]
GH77
  FWK61_04820 (MalQ) [QEH25130.1]
GH102
  FWK61_02580 (MltA) [QEH24732.1]
GHnc
  FWK61_01200 (MltG) [QEH24491.1]
GT2
  FWK61_09170 [QEH25906.1]
  FWK61_03055 (fragment) [QEH24802.1]
  FWK61_03050 (fragment) [QEH24801.1]
GT5
  FWK61_04800 (GlgA) [QEH25126.1]
GT8
  FWK61_03045 (fragment) [QEH24800.1]
  FWK61_03040 (fragment) [QEH24799.1]
GT9
  FWK61_00485 (RfaC) [QEH24366.1]
  FWK61_00480 (WaaF) [QEH24365.1]
GT19
  FWK61_07575 (LpxB) [QEH25617.1]
GT25
  FWK61_05755 (fragment) [QEH25299.1]
  FWK61_03060 [QEH24803.1]
  FWK61_03065 (fragment) [QEH24804.1]
  FWK61_03070 [QEH24805.1]
GT28
  FWK61_01805 (MurG) [QEH24592.1]
GT30
  FWK61_00595 [QEH24388.1]
GT35
  FWK61_04795 [QEH25125.1]
GT51
  FWK61_04445 (MrcB) [QEH25058.1]
  FWK61_03515 [QEH24889.1]
GT52
  FWK61_00345 [QEH24342.1]
GT100
  FWK61_05100 (fragment) [QEH25181.1]
GT119
  FWK61_01800 (FtsW) [QEH24591.1]
  FWK61_08080 (RodA) [QEH25706.1]
GTnc
  FWK61_02820 [QEH24763.1]
CE9
  FWK61_05530 (NagA) [QEH25260.1]
CE11
  FWK61_01835 (LpxC) [QEH24598.1]
CBM48+GH13
  FWK61_04815 (GlgB) [QEH25129.1]
  FWK61_04810 (GlgX) [QEH25128.1]
CBM50
  FWK61_01130 [QEH24477.1]
CBM50+CBM50
  FWK61_05835 [QEH25314.1]